EMBL GEMs Thioclava indica DT23 4: Alanine and Aspartate Metabolism
Organism: Thioclava indica DT23 4
5 reactions and 8 genes.
The model file names no subsystems; reactions are grouped by the subsystem or pathway that their identifiers have in BiGG, VMH, KEGG or MetaCyc, so a group may be only a fragment of its pathway.

1. Alanine racemase, EC 5.1.1.1
   L-Alanine <=> D-Alanine  (cytosol)
   Genes: WP_038127551.1

2. D-Amino acid dehydrogenase, EC 1.4.99.1
   D-Alanine + FAD + H2O => FADH2 + Ammonium + Pyruvate  (cytosol)
   Genes: WP_051696940.1

3. Asparagine synthase (glutamine-hydrolysing), EC 6.3.5.4
   L-Aspartate + ATP + L-Glutamine + H2O => AMP + L-Asparagine + L-Glutamate + H+ + Diphosphate  (cytosol)
   Genes: WP_038130807.1

4. Aspartate transaminase, EC 2.6.1.1
   2-Oxoglutarate + L-Aspartate <=> L-Glutamate + Oxaloacetate  (cytosol)
   Genes: WP_038127400.1 or WP_038127764.1 or WP_038130957.1 or WP_038133217.1

5. L-aspartate oxidase, EC 1.4.3.2
   L-Aspartate + H2O + O2 => Hydrogen peroxide + Ammonium + Oxaloacetate  (cytosol)
   Genes: WP_038128369.1

Genes: WP_038127551.1, WP_038130807.1, WP_038128369.1, WP_038127400.1, WP_038127764.1, WP_038130957.1, WP_038133217.1, WP_051696940.1